eNOS activation

Organism: Gallus gallus
Source: Reactome R-GGA-203615; GO: nitric oxide metabolic process (GO:0046209)

Inferred computationally, by protein orthology, from the curated human pathway; names of forms and residue numbers follow that pathway's proteins.

Parent pathway: Metabolism of nitric oxide: NOS3 activation and regulation

PMID: 11208594, 16722822, 12482742, 10551886

Steps (the source gives no order):

Reaction 1: DDAH1 hydrolyses ADMA to DMA and L-Cit
Reaction: ADMA + H2O → L-Citrulline + DMA
Compartment: cytosol
Enzyme or catalyst: DDAH1, dimethylargininase activity (EC 3.5.3.18)
Where:
  ADMA = N(omega),N(omega)-dimethyl-L-argininium(1+)
  L-Citrulline = L-citrulline zwitterion
  DMA = dimethylaminium
PMID: 21898353, 18171027, 19663506, 37296100

Reaction 2: Salvage - Sepiapterin is reduced to q-BH2
Reaction: NADPH + H+ + sepiapterin → q-BH2 + NADP+
Compartment: cytosol
Enzyme or catalyst: p-SPR dimer, sepiapterin reductase (NADP+) activity (EC 1.1.1.153)
Where:
  sepiapterin = L-sepiapterin
  q-BH2 = L-erythro-7,8-dihydrobiopterin
  p-SPR dimer = complex of 2 p-S213-SPR
  p-S213-SPR: with O-phospho-L-serine at 213
PMID: 18511317

Reaction 3: CYGB dioxygenates NO
Reaction: O2 + NO + CYGB(Fe2+) dimer → CYBG(Fe3+) dimer + NO3-
Compartment: cytosol
Enzyme or catalyst: CYGB(Fe2+) dimer, nitric oxide dioxygenase activity, heme protein as donor (active unit: CYGB)
Activated by: AscH- | CYB5B [endoplasmic reticulum membrane]
Where:
  NO = nitric oxide
  CYGB(Fe2+) dimer = complex of 2 CYGB:ferroheme
  CYGB:ferroheme = complex of ferroheme, CYGB
  ferroheme = ferroheme b(2-)
  CYBG(Fe3+) dimer = complex of 2 CYGB:ferriheme
  CYGB:ferriheme = complex of ferriheme, CYGB
  ferriheme = ferriheme b(1-)
  NO3- = nitrate
  AscH- = L-ascorbate
PMID: 20511233, 15598505, 19147491, 14530264, 28671819, 23710929, 18446211, 11893755
Follows, from another pathway: CYGB binds O2 (in Intracellular oxygen transport)

Members (4): CYB5B, CYGB, DDAH1, SPR